Pathway: Nitrogen metabolism - Staphylococcus xylosus SMQ-121
KEGG pathway sxl00910
Organism: Staphylococcus xylosus SMQ-121 (Prokaryotes > Bacteria > Bacilli > Staphylococcus)
Derived from the reference map by orthology, which does not show that the pathway is active here.
Class: Metabolism > Energy metabolism

The biological process of the nitrogen cycle is a complex interplay among different microorganisms catalyzing different reactions, where nitrogen is found in various oxidation states ranging from +5 in nitrate to -3 in ammonia. The core nitrogen cycle involves four reduction pathways and two oxidation pathways. Nitrogen fixation is the process of reducing atmospheric molecular nitrogen to ammonia, a biologically useful reduced form incorporated into amino acids and other vital compounds. The ability of fixing atmospheric nitrogen by the nitrogenase enzyme complex is present in restricted prokaryotes (diazotrophs). The other reduction pathways are assimilatory nitrate reduction and dissimilatory nitrate reduction both for conversion to ammonia, and denitrification. Denitrification is a respiration in which nitrate or nitrite is reduced as a terminal electron acceptor under low oxygen or anoxic conditions, producing gaseous nitrogen compounds (N2, NO and N2O) to the atmosphere. The two oxidation pathways are nitrification and anaerobic ammonium oxidation (anammox). Nitrification is the oxidation of ammonia (NH3) with oxygen into nitrite followed by the oxidation of nitrite into nitrate. The first step is performed by ammonia-oxidizing microorganisms (e.g., Nitrosomonas and Nitrosococcus) and the second step by nitrite-oxidizing microorganisms (e.g., Nitrobacter). Anammox is a biochemical process of oxidizing ammonium (NH4+) into dinitrogen gas (N2) using nitrite as an electron acceptor. It occurs in the anammoxosome, a membrane bound compartment inside the cytoplasm, of anammox bacteria (e.g., Planctomycetes).

[Assimilatory nitrate reduction, nitrate => ammonia (module M00531, partly present)]
(1) Nitrate <=> Nitrite. Nitrite + Acceptor + H2O <=> Nitrate + Reduced acceptor (R00798, EC 1.7.99.-). Catalysed by nitrate reductase / nitrite oxidoreductase, alpha subunit: SXYLSMQ121_0534; nitrate reductase / nitrite oxidoreductase, beta subunit: SXYLSMQ121_0535; nitrate reductase gamma subunit: SXYLSMQ121_0537.
(2) Nitrite => Ammonia. Ammonia + 3 NAD+ + 2 H2O <=> Nitrite + 3 NADH + 3 H+ (R00787, EC 1.7.1.4). Catalysed by nitrite reductase [NAD(P)H] small subunit: SXYLSMQ121_0531; nitrite reductase [NAD(P)H] large subunit: SXYLSMQ121_0530. Alternatively: Ammonia + 3 NADP+ + 2 H2O <=> Nitrite + 3 NADPH + 3 H+ (R00789, EC 1.7.1.4). Catalysed by nitrite reductase [NAD(P)H] small subunit: SXYLSMQ121_0531; nitrite reductase [NAD(P)H] large subunit: SXYLSMQ121_0530.

[Further reactions]
  Nitrate => Nitrite. Nitrate + Hydroquinone <=> Nitrite + Quinone + H2O (R09497, EC 1.7.5.1). Catalysed by nitrate reductase / nitrite oxidoreductase, alpha subunit: SXYLSMQ121_0534; nitrate reductase / nitrite oxidoreductase, beta subunit: SXYLSMQ121_0535; nitrate reductase gamma subunit: SXYLSMQ121_0537.
  Carbamoyl phosphate => Carbamate. ATP + Carbamate <=> ADP + Carbamoyl phosphate (R01395, EC 2.7.2.2). Catalysed by carbamate kinase: SXYLSMQ121_2321.
  Ammonia => L-Glutamine. ATP + L-Glutamate + Ammonia <=> ADP + Orthophosphate + L-Glutamine (R00253, EC 6.3.1.2). Catalysed by glutamine synthetase: SXYLSMQ121_0115, SXYLSMQ121_1492.
  L-Glutamate <=> Ammonia. L-Glutamate + NAD+ + H2O <=> 2-Oxoglutarate + Ammonia + NADH + H+ (R00243, EC 1.4.1.2). Catalysed by glutamate dehydrogenase: SXYLSMQ121_1816, SXYLSMQ121_2173.
  L-Glutamate <=> Ammonia. L-Glutamate + NADP+ + H2O <=> 2-Oxoglutarate + Ammonia + NADPH + H+ (R00248, EC 1.4.1.13). Catalysed by glutamate synthase (NADPH) large chain: SXYLSMQ121_2295; glutamate synthase (NADPH) small chain: SXYLSMQ121_2294.
  L-Glutamine => L-Glutamate. 2 L-Glutamate + NADP+ <=> L-Glutamine + 2-Oxoglutarate + NADPH + H+ (R00114, EC 1.4.1.13). Catalysed by glutamate synthase (NADPH) large chain: SXYLSMQ121_2295; glutamate synthase (NADPH) small chain: SXYLSMQ121_2294.
  2-Nitropropane => Nitrite. Ethylnitronate + Oxygen + Reduced FMN <=> Acetaldehyde + Nitrite + FMN + H2O (R00025, EC 1.13.12.16). Catalysed by nitronate monooxygenase: SXYLSMQ121_1854.

[Compounds on the reference map, across all species]
Oxygen; CO2; Ammonia; L-Glutamate; Formate; L-Glutamine; Nitrite; Carbamoyl phosphate; Hydroxylamine; Nitrate; HCO3-; Formamide; Nitric oxide; Nitrogen; Nitrile; Nitrous oxide; Cyanate; Carbamate; Hydrazine; Nitroalkane

[Related pathways]
  Arginine biosynthesis; Alanine, aspartate and glutamate metabolism; Cyanoamino acid metabolism; Glyoxylate and dicarboxylate metabolism; Methane metabolism; Other carbon fixation pathways
